# beta-Alanine metabolism - Vibrio europaeus
KEGG pathway veu00410
Organism: Vibrio europaeus (Prokaryotes > Bacteria > other Gammaproteobacteria > Vibrio)
Projected from a reference pathway through KEGG orthologs, so not all of it need apply to this organism.
Class: Metabolism > Metabolism of other amino acids

Reactions:
- Propenoyl-CoA <=> 3-Hydroxypropionyl-CoA. 3-Hydroxypropionyl-CoA <=> Propenoyl-CoA + H2O (R03045, EC 4.2.1.17). Catalysed by 3-hydroxyacyl-CoA dehydrogenase / enoyl-CoA hydratase / 3-hydroxybutyryl-CoA epimerase: fadJ (IXK98_13285); 3-hydroxyacyl-CoA dehydrogenase / enoyl-CoA hydratase / 3-hydroxybutyryl-CoA epimerase / enoyl-CoA isomerase: fadB (IXK98_08570).
- 3-Oxopropanoate => Acetyl-CoA. 3-Oxopropanoate + CoA + NAD+ <=> Acetyl-CoA + CO2 + NADH + H+ (R00705, EC 1.2.1.18, 1.2.1.27). Catalysed by malonate-semialdehyde dehydrogenase (acetylating) / methylmalonate-semialdehyde dehydrogenase: IXK98_06920, IXK98_14780.
- 3-Oxopropanoate => Acetyl-CoA. 3-Oxopropanoate + CoA + NADP+ <=> Acetyl-CoA + CO2 + NADPH + H+ (R00706, EC 1.2.1.18). Catalysed by malonate-semialdehyde dehydrogenase (acetylating) / methylmalonate-semialdehyde dehydrogenase: IXK98_06920, IXK98_14780.
- beta-Alanine => Pantothenate. ATP + (R)-Pantoate + beta-Alanine <=> AMP + Diphosphate + Pantothenate (R02473, EC 6.3.2.1). Catalysed by pantoate--beta-alanine ligase: panC (IXK98_10950).

Compounds on the reference map, across all species:
Acetyl-CoA; L-Aspartate; Malonyl-CoA; beta-Alanine; Propanoyl-CoA; Uracil; L-Histidine; 3-Oxopropanoate; Spermidine; 4-Aminobutanoate; Malonate; Carnosine; 5,6-Dihydrouracil; 4-Aminobutyraldehyde; Spermine; Propynoate; Pantothenate; Propenoyl-CoA; 1,3-Diaminopropane; 3-Hydroxypropanoate; N-Acetyl-beta-alanine; beta-Alanyl-N(pi)-methyl-L-histidine; beta-Alanyl-CoA; 3-Ureidopropionate; D-4'-Phosphopantothenate; Quinolinate; beta-Alanyl-L-arginine; beta-Alanyl-L-lysine; 3-Aminopropanal; 3-Hydroxypropionyl-CoA; beta-Nitropropanoate; 3-Aminopropiononitrile

Related pathways:
- Fatty acid biosynthesis; Pyrimidine metabolism; Alanine, aspartate and glutamate metabolism; Arginine and proline metabolism; Cyanoamino acid metabolism; Propanoate metabolism; Pantothenate and CoA biosynthesis
